Scf00323.g15468 targets
Utricularia gibba, PlantRegMap

Method: promoter motif matches that lie in conserved elements or pass the FunTFBS conservation filter

Targets with a functional binding site (FunTFBS) (431):
Scf00002.g477, Scf00082.g7456, Scf00094.g8156, Scf00008.g1369, Scf00710.g21036, Scf00005.g986, Scf00126.g9746, Scf00450.g17894, Scf00043.g4889, Scf00004.g799, Scf00925.g22761, Scf00079.g7301, Scf00284.g14639, Scf00157.g10898, Scf00077.g7185, Scf00095.g8184, Scf00963.g22997, Scf00174.g11526, Scf00034.g4191, Scf00004.g811, Scf00581.g19735, Scf01296.g24431, Scf00355.g16155, Scf00074.g7008, Scf00260.g14024,
Scf00030.g3756, Scf00041.g4732, Scf00153.g10750, Scf00942.g22849, Scf00289.g14754, Scf00157.g10921, Scf00167.g11293, Scf00479.g18319, Scf00039.g4569, Scf00121.g9476, Scf00022.g3011, Scf00518.g18938, Scf00159.g10973, Scf00133.g10044, Scf00052.g5628, Scf00864.g22333, Scf00044.g4998, Scf00611.g20076, Scf00445.g17810, Scf00283.g14604, Scf00735.g21276, Scf00606.g20019, Scf00001.g99, Scf00671.g20683, Scf00088.g7795,
Scf00571.g19603, Scf00005.g1009, Scf00606.g20020, Scf00138.g10210, Scf00207.g12563, Scf00087.g7748, Scf00277.g14468, Scf00192.g12065, Scf00042.g4798, Scf00288.g14738, Scf00069.g6763, Scf00349.g15996, Scf00514.g18874, Scf01050.g23463, Scf00004.g770, Scf00128.g9815, Scf00053.g5699, Scf00435.g17628, Scf00035.g4195, Scf00523.g18999, Scf00133.g10042, Scf00190.g12005, Scf00122.g9543, Scf00088.g7815, Scf00088.g7794,
Scf00112.g9033, Scf00160.g11043, Scf00003.g662, Scf00111.g8984, Scf00160.g11023, Scf00099.g8394, Scf00025.g3278, Scf00043.g4899, Scf00025.g3285, Scf00081.g7394, Scf00480.g18342, Scf00001.g288, Scf00077.g7184, Scf00173.g11479, Scf00160.g11052, Scf00391.g16835, Scf00101.g8519, Scf00068.g6658, Scf00090.g7909, Scf00002.g505, Scf00363.g16317, Scf00355.g16156, Scf00262.g14081, Scf00031.g3896, Scf00032.g4003,
Scf00545.g19296, Scf00340.g15836, Scf00190.g12004, Scf00213.g12758, Scf00096.g8249, Scf00033.g4096, Scf00665.g20620, Scf00004.g784, Scf00269.g14260, Scf00002.g409, Scf00160.g11054, Scf00419.g17363, Scf01198.g24132, Scf00196.g12188, Scf00107.g8795, Scf00500.g18677, Scf00046.g5134, Scf00139.g10224, Scf00021.g2911, Scf00545.g19286, Scf00024.g3221, Scf00017.g2462, Scf00044.g5010, Scf00266.g14162, Scf00562.g19478,
Scf00131.g9931, Scf00268.g14243, Scf00020.g2753, Scf00897.g22582, Scf00086.g7677, Scf00001.g147, Scf00116.g9271, Scf00361.g16270, Scf00035.g4277, Scf00343.g15889, Scf00297.g14957, Scf00163.g11156, Scf00115.g9170, Scf00117.g9282, Scf00044.g5043, Scf00485.g18446, Scf00557.g19431, Scf00005.g963, Scf00445.g17808, Scf00097.g8330, Scf00293.g14830, Scf00035.g4276, Scf00641.g20361, Scf00990.g23155, Scf00287.g14715,
Scf00096.g8245, Scf00564.g19508, Scf00063.g6383, Scf00419.g17348, Scf00010.g1619, Scf00040.g4688, Scf00111.g9029, Scf00002.g476, Scf00132.g9978, Scf00588.g19819, Scf00513.g18859, Scf00025.g3277, Scf00018.g2576, Scf00532.g19102, Scf00200.g12327, Scf00891.g22530, Scf00025.g3336, Scf00072.g6888, Scf00061.g6249, Scf01026.g23337, Scf00237.g13487, Scf00296.g14907, Scf00016.g2303, Scf00123.g9570, Scf00229.g13253,
Scf00409.g17171, Scf00326.g15541, Scf01027.g23343, Scf01085.g23651, Scf00266.g14161, Scf00053.g5700, Scf00329.g15597, Scf00045.g5064, Scf00117.g9283, Scf00155.g10837, Scf00311.g15228, Scf00669.g20660, Scf00422.g17395, Scf00160.g11028, Scf00048.g5301, Scf00293.g14829, Scf00161.g11102, Scf00194.g12108, Scf00105.g8746, Scf00005.g1021, Scf00160.g11064, Scf00079.g7278, Scf00172.g11467, Scf00040.g4652, Scf00735.g21282,
Scf00017.g2420, Scf00167.g11294, Scf00025.g3253, Scf01130.g23851, Scf00112.g9083, Scf00047.g5239, Scf00002.g506, Scf00077.g7186, Scf00247.g13711, Scf01082.g23623, Scf00083.g7568, Scf00305.g15118, Scf00157.g10922, Scf00506.g18767, Scf01157.g23987, Scf00036.g4336, Scf00173.g11506, Scf00031.g3939, Scf00143.g10366, Scf00355.g16144, Scf00449.g17873, Scf00017.g2471, Scf00276.g14432, Scf00104.g8681, Scf00218.g12916,
Scf00031.g3895, Scf00213.g12764, Scf01114.g23775, Scf00106.g8785, Scf00007.g1216, Scf00649.g20457, Scf00170.g11428, Scf00130.g9913, Scf00116.g9263, Scf00098.g8380, Scf00082.g7455, Scf00044.g4993, Scf00041.g4733, Scf00504.g18718, Scf00213.g12757, Scf00911.g22669, Scf00520.g18970, Scf00047.g5223, Scf00710.g21032, Scf00157.g10904, Scf00271.g14295, Scf00454.g17960, Scf00021.g2916, Scf00169.g11362, Scf00336.g15748,
Scf00068.g6662, Scf00088.g7814, Scf00208.g12603, Scf00066.g6540, Scf00078.g7218, Scf00173.g11507, Scf00303.g15082, Scf00032.g4014, Scf00400.g16997, Scf00008.g1340, Scf00039.g4542, Scf00013.g1998, Scf00406.g17119, Scf00848.g22229, Scf00001.g285, Scf00013.g1952, Scf01134.g23868, Scf00123.g9571, Scf00400.g17017, Scf00814.g21978, Scf00004.g834, Scf00005.g980, Scf00248.g13741, Scf00082.g7511, Scf00583.g19761,
Scf00208.g12602, Scf00268.g14229, Scf00101.g8518, Scf00001.g286, Scf00238.g13513, Scf00121.g9475, Scf00169.g11363, Scf00392.g16846, Scf00192.g12054, Scf00723.g21158, Scf00562.g19479, Scf00031.g3930, Scf00236.g13451, Scf00155.g10838, Scf00112.g9073, Scf00035.g4223, Scf00022.g2991, Scf00260.g14034, Scf00796.g21835, Scf00001.g380, Scf00127.g9752, Scf00213.g12768, Scf00416.g17293, Scf00008.g1434, Scf00337.g15771,
Scf00030.g3779, Scf00012.g1841, Scf00074.g6987, Scf00173.g11494, Scf00205.g12512, Scf00244.g13640, Scf00237.g13468, Scf00115.g9183, Scf00264.g14119, Scf00378.g16599, Scf00487.g18473, Scf00601.g19958, Scf00090.g7908, Scf00303.g15078, Scf00303.g15083, Scf00087.g7776, Scf00057.g5975, Scf00056.g5884, Scf00262.g14082, Scf00669.g20667, Scf00540.g19206, Scf00520.g18978, Scf00909.g22649, Scf00194.g12113, Scf00910.g22656,
Scf00254.g13878, Scf00017.g2429, Scf00094.g8169, Scf00365.g16345, Scf00452.g17906, Scf01317.g24494, Scf00430.g17536, Scf00452.g17905, Scf00921.g22739, Scf00213.g12761, Scf00262.g14096, Scf00435.g17629, Scf01297.g24434, Scf00200.g12356, Scf00017.g2419, Scf00168.g11330, Scf00006.g1160, Scf00895.g22562, Scf00406.g17116, Scf00050.g5451, Scf00081.g7395, Scf00001.g95, Scf00277.g14456, Scf00385.g16726, Scf00193.g12072,
Scf00050.g5457, Scf00188.g11930, Scf00942.g22850, Scf00001.g128, Scf00057.g5974, Scf00072.g6890, Scf00125.g9672, Scf00052.g5629, Scf00288.g14730, Scf00271.g14288, Scf00063.g6404, Scf00941.g22844, Scf00116.g9267, Scf00202.g12416, Scf00156.g10875, Scf00343.g15891, Scf00126.g9731, Scf00025.g3328, Scf00475.g18275, Scf00099.g8398, Scf00236.g13456, Scf00761.g21512, Scf00040.g4657, Scf00155.g10816, Scf00001.g72,
Scf00008.g1435, Scf00260.g14012, Scf00319.g15381, Scf00211.g12679, Scf00077.g7163, Scf00005.g935, Scf00009.g1585, Scf00138.g10177, Scf00036.g4364, Scf00079.g7267, Scf00895.g22561, Scf00004.g798, Scf00350.g16038, Scf00105.g8743, Scf00015.g2190, Scf00141.g10303, Scf00124.g9630, Scf00242.g13603, Scf00002.g445, Scf00731.g21235, Scf00008.g1389, Scf00169.g11386, Scf01157.g23986, Scf00517.g18928, Scf00702.g20960,
Scf00198.g12266, Scf00735.g21277, Scf00291.g14792, Scf00481.g18360, Scf00378.g16600, Scf00151.g10700, Scf00024.g3237, Scf00610.g20060, Scf00118.g9381, Scf00608.g20044, Scf00050.g5456, Scf00034.g4190, Scf00955.g22939, Scf00170.g11427, Scf00092.g8005, Scf00032.g3959, Scf00029.g3679, Scf00032.g3960, Scf00008.g1456, Scf00253.g13853, Scf00787.g21758, Scf00199.g12296, Scf00088.g7787, Scf01306.g24463, Scf00024.g3227,
Scf00727.g21194, Scf00124.g9662, Scf01002.g23198, Scf00216.g12871, Scf00066.g6533, Scf00807.g21930

Targets with a motif in a conserved element (1089):
Scf00055.g5835, Scf00689.g20829, Scf00721.g21134, Scf00720.g21128, Scf00066.g6575, Scf00197.g12251, Scf00468.g18173, Scf00543.g19268, Scf00766.g21557, Scf00127.g9755, Scf00167.g11304, Scf00838.g22133, Scf00364.g16332, Scf00054.g5754, Scf00452.g17908, Scf00024.g3181, Scf00474.g18263, Scf00228.g13220, Scf00242.g13596, Scf01114.g23774, Scf00598.g19923, Scf00033.g4033, Scf00267.g14192, Scf00207.g12587, Scf00036.g4293,
Scf00303.g15068, Scf00082.g7450, Scf01038.g23402, Scf00241.g13572, Scf00052.g5581, Scf00706.g21003, Scf00448.g17859, Scf00042.g4801, Scf00657.g20536, Scf00117.g9320, Scf00206.g12548, Scf00185.g11827, Scf00388.g16769, Scf00017.g2476, Scf00028.g3530, Scf00334.g15694, Scf00728.g21206, Scf00461.g18072, Scf00124.g9648, Scf00102.g8578, Scf00025.g3271, Scf00940.g22840, Scf00040.g4625, Scf00444.g17796, Scf00239.g13535,
Scf00331.g15647, Scf00073.g6955, Scf00570.g19585, Scf00036.g4346, Scf00003.g679, Scf00295.g14873, Scf00702.g20968, Scf00110.g8943, Scf00357.g16186, Scf00007.g1214, Scf00007.g1213, Scf00485.g18441, Scf00666.g20629, Scf00160.g11016, Scf00035.g4243, Scf00196.g12180, Scf00069.g6762, Scf00941.g22845, Scf00372.g16459, Scf00017.g2491, Scf00438.g17679, Scf00129.g9867, Scf00837.g22128, Scf01144.g23923, Scf00350.g16042,
Scf00560.g19458, Scf00001.g300, Scf00005.g997, Scf00084.g7586, Scf00295.g14898, Scf00031.g3836, Scf00455.g17964, Scf00175.g11555, Scf00014.g2077, Scf00008.g1438, Scf00277.g14462, Scf00062.g6326, Scf00001.g270, Scf00111.g9021, Scf00018.g2605, Scf00148.g10578, Scf00019.g2686, Scf00098.g8390, Scf00341.g15843, Scf00108.g8838, Scf00033.g4079, Scf01166.g24018, Scf00117.g9302, Scf00103.g8637, Scf00924.g22759,
Scf01237.g24267, Scf00013.g2043, Scf00439.g17696, Scf00486.g18459, Scf00208.g12598, Scf00514.g18875, Scf00112.g9084, Scf00488.g18504, Scf00004.g849, Scf00513.g18862, Scf00002.g538, Scf00323.g15475, Scf00005.g1053, Scf00377.g16564, Scf00108.g8843, Scf00562.g19470, Scf00827.g22069, Scf00034.g4130, Scf00116.g9260, Scf00394.g16890, Scf00503.g18716, Scf00150.g10654, Scf00150.g10651, Scf00042.g4829, Scf00045.g5110,
Scf00199.g12301, Scf00968.g23025, Scf00029.g3697, Scf00033.g4045, Scf00033.g4044, Scf00008.g1426, Scf00087.g7751, Scf00499.g18656, Scf00129.g9851, Scf00115.g9225, Scf00164.g11217, Scf00120.g9470, Scf00028.g3524, Scf00027.g3451, Scf00111.g9027, Scf00828.g22077, Scf00543.g19259, Scf00053.g5713, Scf00742.g21339, Scf00156.g10868, Scf00840.g22151, Scf01019.g23289, Scf00818.g22006, Scf00153.g10757, Scf00582.g19736,
Scf00028.g3601, Scf00059.g6101, Scf00255.g13911, Scf00035.g4268, Scf00020.g2836, Scf00090.g7900, Scf00048.g5343, Scf00441.g17738, Scf00051.g5541, Scf01138.g23890, Scf00003.g718, Scf00037.g4407, Scf01296.g24430, Scf00701.g20946, Scf00040.g4648, Scf00122.g9528, Scf00007.g1289, Scf00054.g5740, Scf01037.g23398, Scf00007.g1212, Scf00754.g21445, Scf00239.g13527, Scf00370.g16425, Scf00448.g17857, Scf00088.g7799,
Scf00087.g7739, Scf00353.g16110, Scf00145.g10446, Scf00003.g667, Scf00020.g2768, Scf00054.g5752, Scf00005.g951, Scf00162.g11119, Scf00602.g19966, Scf00136.g10149, Scf01102.g23729, Scf00267.g14202, Scf00073.g6937, Scf00772.g21629, Scf00249.g13750, Scf00126.g9729, Scf00013.g1990, Scf00234.g13392, Scf00061.g6263, Scf00199.g12311, Scf01045.g23439, Scf00907.g22640, Scf00501.g18686, Scf00590.g19841, Scf00254.g13884,
Scf00053.g5706, Scf00080.g7342, Scf00061.g6267, Scf00001.g373, Scf00067.g6623, Scf00072.g6908, Scf00008.g1437, Scf00124.g9640, Scf00217.g12896, Scf00418.g17347, Scf00002.g462, Scf00149.g10591, Scf00077.g7158, Scf00340.g15824, Scf00045.g5049, Scf00175.g11554, Scf00456.g17998, Scf00006.g1171, Scf00003.g637, Scf00053.g5697, Scf00361.g16265, Scf00078.g7259, Scf00564.g19513, Scf00080.g7346, Scf00015.g2253,
Scf00001.g133, Scf00063.g6401, Scf00205.g12518, Scf00297.g14947, Scf00054.g5766, Scf00767.g21577, Scf00077.g7155, Scf00936.g22816, Scf00419.g17359, Scf00085.g7661, Scf00629.g20250, Scf00444.g17795, Scf00301.g15024, Scf00110.g8942, Scf00099.g8397, Scf00223.g13058, Scf00145.g10447, Scf00601.g19956, Scf00869.g22370, Scf00029.g3667, Scf00709.g21023, Scf00204.g12487, Scf00280.g14520, Scf00012.g1873, Scf00220.g12993,
Scf00068.g6667, Scf00879.g22440, Scf00194.g12124, Scf00195.g12153, Scf00161.g11089, Scf00490.g18548, Scf00415.g17272, Scf01160.g23998, Scf00389.g16797, Scf00450.g17893, Scf00079.g7303, Scf00007.g1230, Scf00051.g5539, Scf00786.g21756, Scf01230.g24240, Scf00948.g22890, Scf00001.g339, Scf00012.g1869, Scf00138.g10212, Scf00304.g15105, Scf00321.g15426, Scf00130.g9889, Scf01011.g23246, Scf00325.g15520, Scf00073.g6928,
Scf00848.g22232, Scf00678.g20740, Scf00028.g3537, Scf00453.g17937, Scf00010.g1647, Scf00147.g10511, Scf00187.g11898, Scf00789.g21777, Scf00042.g4806, Scf00226.g13144, Scf00202.g12409, Scf00346.g15942, Scf00001.g240, Scf00207.g12584, Scf00153.g10756, Scf00065.g6491, Scf00840.g22158, Scf00434.g17607, Scf00624.g20187, Scf00848.g22231, Scf00469.g18183, Scf00018.g2582, Scf00078.g7252, Scf01089.g23670, Scf00028.g3542,
Scf00328.g15566, Scf00540.g19213, Scf00001.g34, Scf00029.g3720, Scf00362.g16286, Scf00192.g12049, Scf00021.g2926, Scf01049.g23460, Scf00030.g3828, Scf00343.g15884, Scf00632.g20272, Scf00030.g3799, Scf00021.g2960, Scf00410.g17185, Scf00044.g5017, Scf00434.g17624, Scf00503.g18708, Scf00134.g10057, Scf00008.g1343, Scf00012.g1908, Scf00014.g2097, Scf00012.g1859, Scf00032.g3973, Scf00018.g2628, Scf01181.g24068,
Scf00197.g12225, Scf00079.g7302, Scf00828.g22075, Scf00030.g3801, Scf00100.g8440, Scf00274.g14371, Scf00025.g3310, Scf00017.g2450, Scf00167.g11295, Scf00060.g6155, Scf00207.g12583, Scf00088.g7789, Scf00728.g21209, Scf00012.g1849, Scf00035.g4208, Scf00003.g708, Scf00053.g5708, Scf00023.g3092, Scf00276.g14415, Scf00341.g15858, Scf00167.g11305, Scf00123.g9597, Scf00262.g14084, Scf00026.g3361, Scf00031.g3841,
Scf00045.g5075, Scf00089.g7866, Scf00518.g18944, Scf00046.g5201, Scf00020.g2776, Scf00094.g8176, Scf00425.g17441, Scf00850.g22245, Scf00002.g465, Scf00083.g7537, Scf00076.g7123, Scf00604.g19997, Scf00454.g17951, Scf00727.g21202, Scf00767.g21569, Scf00807.g21932, Scf00019.g2683, Scf00029.g3663, Scf01222.g24216, Scf00010.g1661, Scf00225.g13132, Scf00086.g7686, Scf00331.g15640, Scf00197.g12252, Scf00964.g22998,
Scf00196.g12181, Scf00015.g2155, Scf00279.g14499, Scf00075.g7056, Scf00048.g5309, Scf00877.g22427, Scf00145.g10428, Scf00036.g4325, Scf00297.g14948, Scf00014.g2147, Scf00668.g20650, Scf00034.g4110, Scf00026.g3356, Scf00130.g9890, Scf00749.g21401, Scf00227.g13170, Scf00340.g15825, Scf00094.g8134, Scf00371.g16456, Scf00094.g8175, Scf00322.g15445, Scf00068.g6696, Scf00105.g8731, Scf00056.g5945, Scf00113.g9092,
Scf00053.g5696, Scf00147.g10526, Scf00001.g105, Scf00120.g9433, Scf00088.g7834, Scf00143.g10368, Scf00540.g19212, Scf00005.g998, Scf00441.g17726, Scf00229.g13246, Scf00006.g1151, Scf00553.g19382, Scf00230.g13278, Scf00034.g4174, Scf00026.g3381, Scf00506.g18760, Scf00027.g3518, Scf00901.g22602, Scf00954.g22935, Scf00001.g226, Scf00067.g6602, Scf00169.g11365, Scf00146.g10497, Scf00655.g20519, Scf00193.g12105,
Scf00020.g2772, Scf00012.g1862, Scf00343.g15883, Scf00366.g16351, Scf00563.g19492, Scf00302.g15048, Scf00590.g19842, Scf00429.g17521, Scf00003.g648, Scf00048.g5324, Scf00104.g8653, Scf00302.g15043, Scf00181.g11706, Scf00082.g7470, Scf00530.g19078, Scf00401.g17034, Scf00125.g9676, Scf00016.g2386, Scf00077.g7166, Scf01040.g23416, Scf00986.g23128, Scf00633.g20281, Scf00037.g4412, Scf00064.g6452, Scf00019.g2668,
Scf00271.g14314, Scf00027.g3512, Scf00218.g12937, Scf00205.g12520, Scf00106.g8776, Scf00202.g12415, Scf00003.g634, Scf00586.g19796, Scf00091.g7972, Scf00592.g19862, Scf00080.g7355, Scf00003.g612, Scf00051.g5540, Scf00473.g18244, Scf00146.g10481, Scf00117.g9319, Scf00002.g527, Scf00386.g16740, Scf00194.g12117, Scf00588.g19810, Scf00024.g3243, Scf00488.g18511, Scf00276.g14421, Scf00082.g7481, Scf00233.g13365,
Scf00323.g15477, Scf00606.g20026, Scf00417.g17326, Scf00110.g8951, Scf00045.g5052, Scf00186.g11840, Scf00111.g9014, Scf00518.g18943, Scf00020.g2847, Scf00158.g10948, Scf00323.g15459, Scf00185.g11829, Scf00134.g10080, Scf00715.g21079, Scf00007.g1224, Scf00126.g9714, Scf00203.g12442, Scf00021.g2973, Scf00006.g1106, Scf01089.g23668, Scf00058.g6069, Scf00728.g21211, Scf00003.g608, Scf00178.g11624, Scf00031.g3923,
Scf00295.g14899, Scf00077.g7156, Scf00196.g12176, Scf00139.g10219, Scf00229.g13238, Scf00208.g12607, Scf01007.g23228, Scf00211.g12696, Scf00056.g5904, Scf00081.g7390, Scf00079.g7281, Scf00022.g3036, Scf00956.g22949, Scf00191.g12029, Scf00028.g3549, Scf00095.g8190, Scf00023.g3164, Scf00611.g20074, Scf00098.g8369, Scf00251.g13815, Scf00018.g2636, Scf00459.g18046, Scf01083.g23631, Scf00077.g7173, Scf00529.g19058,
Scf00010.g1702, Scf00141.g10319, Scf00060.g6177, Scf00455.g17969, Scf00439.g17695, Scf00477.g18295, Scf00238.g13516, Scf00334.g15689, Scf00348.g15983, Scf00004.g860, Scf00203.g12439, Scf01155.g23978, Scf00302.g15042, Scf00732.g21251, Scf00198.g12255, Scf00266.g14176, Scf00157.g10917, Scf00040.g4642, Scf00011.g1751, Scf00284.g14635, Scf01038.g23403, Scf00099.g8403, Scf01183.g24072, Scf00012.g1860, Scf00005.g952,
Scf01177.g24054, Scf00080.g7351, Scf00011.g1710, Scf00690.g20840, Scf01047.g23446, Scf00153.g10772, Scf00019.g2747, Scf00127.g9756, Scf00090.g7899, Scf00009.g1520, Scf00030.g3827, Scf00042.g4802, Scf00120.g9432, Scf00002.g467, Scf00304.g15093, Scf00036.g4371, Scf00493.g18569, Scf00094.g8144, Scf00014.g2148, Scf00512.g18838, Scf00050.g5490, Scf00288.g14722, Scf00027.g3480, Scf00987.g23131, Scf00915.g22696,
Scf00134.g10088, Scf00005.g1006, Scf00062.g6329, Scf01099.g23713, Scf00949.g22896, Scf00308.g15194, Scf00056.g5905, Scf01133.g23861, Scf00783.g21720, Scf00081.g7405, Scf00323.g15478, Scf00017.g2453, Scf00123.g9586, Scf00080.g7374, Scf00204.g12488, Scf00635.g20309, Scf00148.g10539, Scf00564.g19497, Scf00236.g13447, Scf00698.g20916, Scf00267.g14201, Scf00018.g2612, Scf00068.g6666, Scf01265.g24353, Scf00190.g11977,
Scf00096.g8284, Scf00340.g15819, Scf00635.g20305, Scf00030.g3800, Scf00472.g18225, Scf00042.g4839, Scf00017.g2481, Scf00118.g9349, Scf00498.g18643, Scf00105.g8716, Scf00095.g8198, Scf00109.g8906, Scf00744.g21362, Scf00896.g22568, Scf00018.g2573, Scf00020.g2774, Scf00493.g18575, Scf00611.g20073, Scf00072.g6917, Scf00291.g14795, Scf00113.g9105, Scf01019.g23290, Scf00368.g16395, Scf00193.g12085, Scf00147.g10514,
Scf00226.g13157, Scf00006.g1200, Scf00037.g4379, Scf00197.g12233, Scf00624.g20184, Scf00750.g21413, Scf00127.g9778, Scf00221.g13014, Scf00367.g16369, Scf00190.g11983, Scf00016.g2309, Scf00254.g13876, Scf00217.g12885, Scf00094.g8123, Scf00141.g10318, Scf00061.g6222, Scf00055.g5800, Scf00279.g14496, Scf00562.g19477, Scf01260.g24332, Scf00237.g13480, Scf00828.g22076, Scf01007.g23226, Scf00266.g14165, Scf00242.g13595,
Scf00837.g22129, Scf00368.g16410, Scf00076.g7124, Scf00136.g10124, Scf00059.g6143, Scf00005.g1052, Scf00023.g3158, Scf01166.g24017, Scf00190.g11987, Scf00145.g10456, Scf00531.g19087, Scf00213.g12767, Scf00506.g18754, Scf00706.g20995, Scf00049.g5359, Scf00134.g10058, Scf00570.g19589, Scf00601.g19955, Scf00416.g17285, Scf00078.g7213, Scf00079.g7266, Scf00037.g4429, Scf00021.g2954, Scf00019.g2642, Scf00035.g4262,
Scf00126.g9720, Scf00218.g12952, Scf00030.g3782, Scf00078.g7256, Scf00941.g22843, Scf00444.g17794, Scf00345.g15920, Scf00170.g11403, Scf00084.g7587, Scf00192.g12047, Scf00010.g1681, Scf00733.g21257, Scf00014.g2108, Scf00744.g21363, Scf00290.g14766, Scf00021.g2925, Scf00012.g1853, Scf00333.g15670, Scf00651.g20476, Scf00104.g8683, Scf00208.g12612, Scf00042.g4855, Scf00285.g14659, Scf00658.g20554, Scf00341.g15866,
Scf00488.g18500, Scf00053.g5707, Scf00038.g4527, Scf00425.g17450, Scf00082.g7460, Scf00127.g9770, Scf00927.g22771, Scf00229.g13241, Scf00334.g15707, Scf00150.g10658, Scf00074.g7010, Scf00947.g22886, Scf00429.g17517, Scf00004.g891, Scf00776.g21659, Scf00068.g6655, Scf00001.g255, Scf00073.g6940, Scf00028.g3545, Scf00001.g55, Scf00389.g16789, Scf00976.g23068, Scf00581.g19733, Scf00003.g656, Scf00008.g1404,
Scf00674.g20701, Scf00045.g5071, Scf00434.g17616, Scf00390.g16812, Scf00577.g19688, Scf00290.g14767, Scf00301.g15035, Scf00226.g13151, Scf00294.g14852, Scf00117.g9332, Scf00387.g16759, Scf00434.g17626, Scf00642.g20380, Scf00079.g7272, Scf00045.g5053, Scf00092.g8000, Scf00008.g1342, Scf00034.g4166, Scf00124.g9663, Scf00891.g22532, Scf00978.g23080, Scf00007.g1290, Scf00002.g482, Scf00036.g4354, Scf00257.g13948,
Scf00153.g10753, Scf00268.g14222, Scf00133.g10021, Scf00346.g15943, Scf00034.g4150, Scf00078.g7195, Scf00019.g2669, Scf01001.g23194, Scf00434.g17625, Scf00108.g8851, Scf00019.g2717, Scf00904.g22621, Scf00001.g254, Scf00092.g8011, Scf00641.g20363, Scf00340.g15817, Scf00656.g20532, Scf00776.g21661, Scf00237.g13477, Scf00199.g12294, Scf00919.g22720, Scf00803.g21898, Scf00173.g11509, Scf00003.g673, Scf00118.g9357,
Scf00453.g17931, Scf00110.g8947, Scf00026.g3401, Scf00133.g10020, Scf00186.g11848, Scf00344.g15904, Scf00956.g22948, Scf00004.g913, Scf00228.g13204, Scf00266.g14177, Scf00182.g11730, Scf00411.g17202, Scf00210.g12673, Scf00211.g12701, Scf00954.g22933, Scf00160.g11049, Scf00056.g5911, Scf00012.g1912, Scf00140.g10260, Scf00059.g6121, Scf00007.g1260, Scf00313.g15244, Scf00002.g575, Scf00226.g13158, Scf00892.g22541,
Scf00123.g9592, Scf00001.g8, Scf00028.g3544, Scf01003.g23206, Scf00056.g5926, Scf00241.g13573, Scf00674.g20702, Scf01237.g24266, Scf00078.g7214, Scf00012.g1822, Scf00503.g18707, Scf00006.g1153, Scf00199.g12303, Scf00032.g3965, Scf00127.g9750, Scf01031.g23364, Scf00206.g12549, Scf00151.g10710, Scf00288.g14740, Scf00019.g2695, Scf00177.g11566, Scf00061.g6251, Scf00020.g2850, Scf00021.g2940, Scf00104.g8675,
Scf00279.g14504, Scf00121.g9499, Scf00001.g125, Scf00018.g2589, Scf00111.g8983, Scf00620.g20151, Scf00043.g4902, Scf00397.g16958, Scf00028.g3541, Scf00134.g10079, Scf00020.g2790, Scf00023.g3132, Scf00069.g6754, Scf00197.g12237, Scf00002.g566, Scf00459.g18047, Scf00001.g155, Scf00115.g9192, Scf00031.g3874, Scf00640.g20357, Scf00042.g4867, Scf00194.g12129, Scf00122.g9541, Scf00407.g17128, Scf00019.g2652,
Scf00011.g1742, Scf00087.g7763, Scf00196.g12204, Scf00452.g17913, Scf00106.g8775, Scf00001.g244, Scf00063.g6352, Scf00001.g61, Scf00156.g10878, Scf00102.g8583, Scf00545.g19299, Scf00295.g14893, Scf00089.g7848, Scf01205.g24156, Scf00146.g10480, Scf00260.g14043, Scf00397.g16950, Scf00891.g22531, Scf00175.g11556, Scf00577.g19694, Scf00657.g20538, Scf00265.g14149, Scf00297.g14956, Scf00257.g13947, Scf00968.g23023,
Scf00028.g3561, Scf00222.g13047, Scf00140.g10267, Scf00038.g4517, Scf00823.g22029, Scf00367.g16371, Scf00021.g2962, Scf01215.g24193, Scf00186.g11849, Scf00586.g19791, Scf00389.g16796, Scf00122.g9551, Scf00198.g12272, Scf00323.g15458, Scf00793.g21809, Scf00475.g18274, Scf00003.g635, Scf00160.g11038, Scf00097.g8314, Scf00012.g1890, Scf00025.g3255, Scf00696.g20898, Scf00400.g17021, Scf00217.g12886, Scf00052.g5631,
Scf00103.g8620, Scf00023.g3124, Scf00805.g21914, Scf00661.g20580, Scf00004.g868, Scf00079.g7274, Scf00954.g22934, Scf00010.g1680, Scf00986.g23127, Scf00158.g10957, Scf00185.g11833, Scf00706.g20994, Scf01099.g23712, Scf00353.g16112, Scf00771.g21615, Scf00236.g13452, Scf00728.g21205, Scf00180.g11694, Scf00063.g6358, Scf00092.g8043, Scf00122.g9540, Scf00006.g1196, Scf00616.g20108, Scf00107.g8818, Scf00499.g18670,
Scf00187.g11904, Scf00541.g19239, Scf00170.g11398, Scf00195.g12163, Scf00323.g15476, Scf00033.g4081, Scf00088.g7828, Scf00009.g1544, Scf00003.g724, Scf00488.g18503, Scf00946.g22875, Scf00024.g3238, Scf00554.g19392, Scf00023.g3141, Scf00204.g12458, Scf00441.g17736, Scf01301.g24441, Scf00098.g8391, Scf00271.g14300, Scf00005.g942, Scf00129.g9852, Scf00060.g6176, Scf00002.g457, Scf00001.g62, Scf00115.g9193,
Scf00262.g14067, Scf00005.g1004, Scf00482.g18389, Scf00027.g3513, Scf00253.g13863, Scf00019.g2647, Scf00093.g8072, Scf00239.g13526, Scf00353.g16111, Scf00013.g2006, Scf01048.g23455, Scf00199.g12304, Scf00085.g7660, Scf00025.g3276, Scf00274.g14377, Scf00441.g17737, Scf00046.g5196, Scf00008.g1405, Scf00161.g11090, Scf00776.g21660, Scf00113.g9106, Scf00889.g22509, Scf00133.g10047, Scf00397.g16957, Scf00095.g8223,
Scf00077.g7140, Scf00020.g2840, Scf00411.g17208, Scf00248.g13736, Scf00552.g19356, Scf00030.g3798, Scf00016.g2323, Scf00073.g6961, Scf00417.g17313, Scf00091.g7990, Scf00089.g7880, Scf00661.g20572, Scf01049.g23462, Scf00661.g20575, Scf00191.g12020, Scf00005.g941, Scf00044.g5042, Scf00282.g14593, Scf00153.g10770, Scf00073.g6944, Scf00101.g8493, Scf00924.g22751, Scf00138.g10209, Scf00200.g12355, Scf00419.g17351,
Scf00146.g10489, Scf00536.g19164, Scf00068.g6694, Scf00040.g4661, Scf00145.g10429, Scf00081.g7444, Scf00055.g5819, Scf00116.g9274, Scf00254.g13877, Scf00087.g7744, Scf00965.g23008, Scf00368.g16409, Scf00446.g17824, Scf00100.g8439, Scf00162.g11120, Scf00728.g21208, Scf00110.g8921, Scf00093.g8079, Scf00592.g19861, Scf00355.g16154, Scf00002.g417, Scf00275.g14396, Scf00293.g14824, Scf01035.g23391, Scf00410.g17186,
Scf00165.g11240, Scf00133.g10041, Scf00277.g14445, Scf01301.g24442, Scf00028.g3573, Scf00163.g11150, Scf00924.g22757, Scf00661.g20583, Scf00735.g21275, Scf00010.g1704, Scf00092.g8019, Scf00977.g23074, Scf00234.g13383, Scf00781.g21699, Scf00028.g3547, Scf00042.g4869, Scf00015.g2158, Scf00203.g12433, Scf00025.g3314, Scf00001.g171, Scf00028.g3572, Scf00003.g740, Scf00248.g13735, Scf00180.g11679, Scf00024.g3186,
Scf01153.g23968, Scf00066.g6556, Scf00127.g9793, Scf00489.g18516, Scf00270.g14274, Scf00026.g3340, Scf00157.g10932, Scf00351.g16049, Scf00563.g19489, Scf00769.g21589, Scf00448.g17858, Scf01083.g23632, Scf00593.g19873, Scf00037.g4406, Scf00059.g6123, Scf00001.g137, Scf00027.g3454, Scf00250.g13771, Scf00309.g15211, Scf00061.g6252, Scf00253.g13846, Scf01054.g23483, Scf00056.g5937, Scf00687.g20807, Scf00434.g17615,
Scf00211.g12689, Scf00164.g11218, Scf00006.g1195, Scf00060.g6154, Scf00693.g20863, Scf00097.g8329, Scf00288.g14717, Scf00143.g10385, Scf00018.g2635, Scf00541.g19240, Scf00231.g13318, Scf00035.g4269, Scf00750.g21412, Scf00340.g15820
